UDP-alpha-D-glucuronate biosynthesis in Leuconostoc fallax

Class: Nucleotide-sugar biosynthesis. Proteins placed by automatic annotation (unreviewed entries).

Sub-pathway: UDP-alpha-D-glucuronate from UDP-alpha-D-glucose
Step 1 of 1: UDP-glucose 6-dehydrogenase (EC 1.1.1.22). Genes: C5L23_000919 (A0A4R5NB57)
  UDP-alpha-D-glucose + 2 NAD(+) + H2O = UDP-alpha-D-glucuronate + 2 NADH + 3 H(+) [RHEA:23596]
